AGORA2 Alkalibaculum bacchi DSM 22112 Ga0244545 101: Vitamin B2 metabolism
Organism: Alkalibaculum bacchi DSM 22112 Ga0244545 101
9 reactions and 7 genes.

reaction | equation | compartment | EC | gene rule | PMID
DB4PS: 3,4-Dihydroxy-2-butanone-4-phosphate synthase | D-ribulose 5-phosphate(2-) → 3,4-dihydroxy-2-butanone 4-phosphate + Formate + proton | cytosol | 4.1.99.12 | DES36_RS05590 and DES36_RS05590 | -
RBFSa: riboflavin synthase | 4-(1-D-Ribitylamino)-5-aminouracil + 3,4-dihydroxy-2-butanone 4-phosphate → 6,7-Dimethyl-8-(1-D-ribityl)lumazine + 2 Water + hydrogenphosphate | cytosol | 2.5.1.9 | DES36_RS05595 | -
RBFSb: riboflavin synthase | 2 6,7-Dimethyl-8-(1-D-ribityl)lumazine → 4-(1-D-Ribitylamino)-5-aminouracil + Riboflavin | cytosol | 2.5.1.9 | DES36_RS05585 | -
RBFK: Riboflavin Kinase | ATP + Riboflavin → ADP + FMN + proton | cytosol | 2.7.1.26 | DES36_RS11760 and DES36_RS11760 | -
FMNAT: FMN Adenylyltransferase | ATP + FMN + proton → Flavin adenine dinucleotide oxidized + Diphosphate | cytosol | 2.7.7.2 | DES36_RS11760 and DES36_RS11760 | -
GTPCII: GTP cyclohydrolase II | GTP + 3 Water → 2,5-Diamino-6-hydroxy-4-(5-phosphoribosylamino)-pyrimidine + Formate + 2 proton + Diphosphate | cytosol | 3.5.4.25 | DES36_RS05590 | -
DHPPDA: diaminohydroxyphosphoribosylaminopyrimidine deaminase | 2,5-Diamino-6-hydroxy-4-(5-phosphoribosylamino)-pyrimidine + Water + proton → 5-Amino-6-(5-phosphoribosylamino)uracil + Ammonium | cytosol | 3.5.4.26 | DES36_RS05580 and DES36_RS05580 | -
APRAUR: 5-amino-6-(5-phosphoribosylamino)uracil reductase | 5-Amino-6-(5-phosphoribosylamino)uracil + proton + Nicotinamide adenine dinucleotide phosphate - reduced → 5-Amino-6-(5-phosphoribitylamino)uracil + Nicotinamide adenine dinucleotide phosphate | cytosol | 1.1.1.193 | DES36_RS05580 | -
GTPDPK: GTP diphosphokinase | ATP + GTP → AMP + Guanosine 3-diphosphate 5-triphosphate + proton | cytosol | 2.7.6.5 | DES36_RS03150 or DES36_RS07275 | -